MapMan bin: Cytoskeleton organisation > actin and tubulin folding > Prefoldin co-chaperone complex
Species: Gossypium hirsutum
Database: MapMan bin assignment (PLAZA 5.0)
Identifier: 20.3.2
Parent bin: Cytoskeleton organisation > actin and tubulin folding
Child terms with annotated genes: Cytoskeleton organisation > actin and tubulin folding > Prefoldin co-chaperone complex > component PFD1 (2); Cytoskeleton organisation > actin and tubulin folding > Prefoldin co-chaperone complex > component PFD2 (2); Cytoskeleton organisation > actin and tubulin folding > Prefoldin co-chaperone complex > component PFD3 (2); Cytoskeleton organisation > actin and tubulin folding > Prefoldin co-chaperone complex > component PFD4 (2); Cytoskeleton organisation > actin and tubulin folding > Prefoldin co-chaperone complex > component PFD5 (4); Cytoskeleton organisation > actin and tubulin folding > Prefoldin co-chaperone complex > component PFD6 (6)

Cytoskeleton organisation > actin and tubulin folding > Prefoldin co-chaperone complex > component PFD1 (2):
- Gohir.D05G287200
- Gohir.A05G286200

Cytoskeleton organisation > actin and tubulin folding > Prefoldin co-chaperone complex > component PFD2 (2):
Gohir.A10G210600, Gohir.D10G218900

Cytoskeleton organisation > actin and tubulin folding > Prefoldin co-chaperone complex > component PFD3 (2):
- Gohir.D01G023556
- Gohir.A01G034900

Cytoskeleton organisation > actin and tubulin folding > Prefoldin co-chaperone complex > component PFD4 (2):
- Gohir.A13G104300
- Gohir.D13G107700

Cytoskeleton organisation > actin and tubulin folding > Prefoldin co-chaperone complex > component PFD5 (4):
Gohir.A01G012400, Gohir.D01G168833, Gohir.D01G013600, Gohir.A01G178033

Cytoskeleton organisation > actin and tubulin folding > Prefoldin co-chaperone complex > component PFD6 (6):
- Gohir.A05G148700
- Gohir.A10G040300
- Gohir.D01G100600
- Gohir.D01G149300
- Gohir.D05G151300
- Gohir.D10G041200
